A KEGG organism pathway
Organism: Ruania alkalisoli (Prokaryotes > Bacteria > Actinomycetota > Ruania)
Derived from the reference map by orthology, which does not show that the pathway is active here.

Genes:
- arc (IM660_08820): proteasome ATPase [K13527]
- prcA (IM660_08840): proteasome subunit alpha [K03432; EC 3.4.25.1]
- prcB (IM660_08835): proteasome subunit beta [K03433; EC 3.4.25.1]

The pathway described above: Proteasome - Ruania alkalisoli
KEGG pathway halt03050
Class: Genetic Information Processing > Folding, sorting and degradation
